A KEGG organism pathway
Organism: Promethearchaeum syntrophicum (Prokaryotes > Archaea > Promethearchaeota > Promethearchaeum)
Genes are placed on KEGG's reference pathway by orthology. The organism may not use every step.

Interactions and regulation (reference wiring, genes placed by orthology)
* iscS2_1/iscS2_2 activates DSAG12_00369 [tusA]/DSAG12_01092 [tusA]/DSAG12_01139 [tusA].
* DSAG12_03339 [moaD] group (DSAG12_03339 [moaD], DSAG12_03361 [moaD], DSAG12_00335 [moaD], DSAG12_00877 [moaD]) binds moeB_1/moeB_2.
* iscS2_1/iscS2_2 activates moeB_1/moeB_2.
* iscS2_1/iscS2_2 activates DSAG12_03729 [thiI]/DSAG12_00661 [thiI]/DSAG12_01006 [thiI].

Genes
* iscS2_1 (DSAG12_01094): putative cysteine desulfurase 2 [K04487; EC 2.8.1.7]
* iscS2_2 (DSAG12_01312): putative cysteine desulfurase 2 [K04487; EC 2.8.1.7]
* DSAG12_00369: SirA-like protein [K04085; EC 2.8.1.-]
* DSAG12_01092: sulfur transfer protein SirA [K04085; EC 2.8.1.-]
* DSAG12_01139: sulfur transfer protein SirA [K04085; EC 2.8.1.-]
* DSAG12_03339: hypothetical protein [K03636]
* DSAG12_03361: ThiS family protein [K03636]
* DSAG12_00335: ThiS family protein [K03636]
* DSAG12_00877: ThiS family protein [K03636]
* moeB_1 (DSAG12_00904): putative adenylyltransferase [K21029; EC 2.7.7.80]
* moeB_2 (DSAG12_00954): putative adenylyltransferase [K21029; EC 2.7.7.80]
* DSAG12_03729: thiamine biosynthesis protein ThiI [K03151; EC 2.8.1.4]
* DSAG12_00661: hypothetical protein [K03151; EC 2.8.1.4]
* DSAG12_01006: thiamine biosynthesis protein ThiI [K03151; EC 2.8.1.4]
* thiS (DSAG12_02470): sulfur carrier protein ThiS [K03154]
* DSAG12_00576: hypothetical protein [K03154]

The pathway described above: Sulfur relay system - Promethearchaeum syntrophicum
KEGG pathway psyt04122
Class: Genetic Information Processing > Folding, sorting and degradation
